# Autophagy - animal - Vidua chalybeata (village indigobird)
KEGG pathway vcha04140
Organism: Vidua chalybeata (village indigobird) (Eukaryotes > Animals > Birds > Passeriformes)
Projected from a reference pathway through KEGG orthologs, so not all of it need apply to this organism.
Only part of this genome's gene assignments is listed here.
Class: Cellular Processes > Transport and catabolism

Autophagy (or macroautophagy) is a cellular catabolic pathway involving in protein degradation, organelle turnover, and non-selective breakdown of cytoplasmic components, which is evolutionarily conserved among eukaryotes and exquisitely regulated. This progress initiates with production of the autophagosome, a double-membrane intracellular structure of reticular origin that engulfs cytoplasmic contents and ultimately fuses with lysosomes for cargo degradation. Autophagy is regulated in response to extra- or intracellular stress and signals such as starvation, growth factor deprivation and ER stress. Constitutive level of autophagy plays an important role in cellular homeostasis and maintains quality control of essential cellular components.

Interactions and regulation (reference wiring, genes placed by orthology)
Key: -> activation, -| inhibition, => induced expression, =| repressed expression, --- binding, -+- dissociation, ..> indirect effect, -/- lost interaction, ... state change.
the complex of IGF1R + INS -> IRS1
the complex of IGF1R + INS -> KRAS group (KRAS, NRAS, MRAS, RRAS2) (indirect effect)
IRS1 -> PIK3CB group (PIK3CB, PIK3CA, PIK3CD, PIK3R1, PIK3R3, PIK3R2)
PIK3CB group -> Phosphatidylinositol-3,4,5-trisphosphate (phosphorylation)
Phosphatidylinositol-3,4,5-trisphosphate -> PDPK1
PDPK1 -> AKT3/AKT1 (phosphorylation)
AKT3/AKT1 -| the complex of TSC2 + TSC1 (phosphorylation)
the complex of TSC2 + TSC1 -| RHEB
RHEB -> the complex of DEPTOR/128796543 [DEPTOR] + MTOR + MLST8
the complex of DEPTOR/128796543 [DEPTOR] + MTOR + MLST8 -> IGBP1; RPS6KB2/RPS6KB1
the complex of DEPTOR/128796543 [DEPTOR] + MTOR + MLST8 -| ULK1/ULK2; ATG13 (phosphorylation)
RPS6KB2/RPS6KB1 -| IRS1 (indirect effect)
IGBP1 -> PPP2CB/PPP2CA
PPP2CB/PPP2CA -| ULK1/ULK2 (dephosphorylation)
ULK1/ULK2 -> ATG2B; RB1CC1; ATG13; BECN1; SMCR8 (phosphorylation)
ULK1/ULK2 -> ATG14
ULK1/ULK2 --- ATG101
ATG13 -> ATG9A/ATG9B; ATG14; VMP1
ATG13 --- RB1CC1; ATG101
RB1CC1 -> ATG16L1
VMP1 -> BECN1
BECN1 -> NRBF2; PIK3C3
NRBF2 -> PIK3C3
PIK3C3 -> 1-Phosphatidyl-D-myo-inositol (phosphorylation)
ATG14 -> NRBF2
ATG14 --- BECN1
ATG2B --- WIPI2/WIPI1/WDR45B
WIPI2/WIPI1/WDR45B -> ATG16L1
KRAS group -> PDPK1 (indirect effect)
KRAS group -> RAF1
RAF1 -> MAP2K1/MAP2K2 (phosphorylation)
MAP2K1/MAP2K2 -> MAPK1 (phosphorylation)
MAPK1 -> the complex of TSC2 + TSC1 (phosphorylation)
PTEN -| Phosphatidylinositol-3,4,5-trisphosphate (dephosphorylation)
DEPTOR/128796543 [DEPTOR] -| MTOR
the complex of TBK1 + TANK -> SMCR8 (phosphorylation)
the complex of C9orf72 + WDR41 + SMCR8 -> RAB8A
RAB8A --- GDP
C9orf72 --- ULK1/ULK2; ATG13; RB1CC1
RAB8A --- GTP
RAB8A -> SQSTM1
HIF1A -> DDIT4; BNIP3 (indirect effect)
BNIP3 -| RHEB; the complex of BCL2 + BCL2L1
the complex of BCL2 + BCL2L1 -| BECN1
DDIT4 -> the complex of TSC2 + TSC1
PRKCD -> MAPK10/MAPK8/MAPK9
MAPK10/MAPK8/MAPK9 -| the complex of BCL2 + BCL2L1 (phosphorylation)
the complex of 128795392 [RRAGA_B] + RRAGD/RRAGC -> the complex of DEPTOR/128796543 [DEPTOR] + MTOR + MLST8
MLST8 --- MTOR
STK11 -> PRKAA2/PRKAA1/128783021 [PRKAA] (phosphorylation)
PRKAA2/PRKAA1/128783021 [PRKAA] -> the complex of TSC2 + TSC1 (phosphorylation)
CAMKK2 -> PRKAA2/PRKAA1/128783021 [PRKAA] (phosphorylation)
MAP3K7 -> PRKAA2/PRKAA1/128783021 [PRKAA] (phosphorylation)
PRKACB -| PRKAA2/PRKAA1/128783021 [PRKAA]; ULK1/ULK2; ATG13; GABARAPL1 group (GABARAPL1, GABARAPL2, GABARAP, MAP1LC3B, MAP1LC3A) (phosphorylation)
ITPR1 -| BECN1
TRAF6 -> ULK1/ULK2 (ubiquitination)
STX17 -> ATG14
SUPT20H -> ATG9A/ATG9B
SH3GLB1 -> UVRAG; ATG9A/ATG9B
UVRAG -| ATG14 (indirect effect)
UVRAG -> RUBCN; BECN1
RUBCN -| PIK3C3 (indirect effect)
ERN2/ERN1 -> MAPK10/MAPK8/MAPK9 (indirect effect)
EIF2AK3 phosphorylates EIF2S1
DAPK1 group (DAPK1, DAPK2, DAPK3, 128801238 [DAPK]) -> BECN1 (phosphorylation)
HMGB1 -> BECN1
PIK3R4 -> PIK3C3
MTMR3/MTMR4 -| 1-Phosphatidyl-1D-myo-inositol 3-phosphate (dephosphorylation)
1-Phosphatidyl-1D-myo-inositol 3-phosphate -> WIPI2/WIPI1/WDR45B; ZFYVE1
MTMR14 -| 1-Phosphatidyl-1D-myo-inositol 3-phosphate (dephosphorylation)
ATG16L1 --- ATG5
RAB33B -> ATG16L1
the complex of ATG5 + ATG16L1 -> ATG3
the complex of ATG5 + ATG16L1 -> GABARAPL1 group (indirect effect)
ATG3 -> GABARAPL1 group
PRKCQ -> GABARAPL1 group (indirect effect)
ATG4C/ATG4B/ATG4A -> GABARAPL1 group
CFLAR -| ATG3
Phosphatidylethanolamine --- GABARAPL1 group
GABARAPL1 group --- SQSTM1 group (SQSTM1, OPTN, TAX1BP1, WDFY3)
SQSTM1 group --- UBA52 group (UBA52, RPS27A, UBC, UBB)
STX17 --- SNAP29
SNAP29 --- VAMP8
SNAP29 --- STX7
GABARAPL1 group --- EPG5; PLEKHM1; VPS11 group (VPS11, VPS16, VPS18, VPS33A, VPS39, VPS41); BIRC6; GORASP2/GORASP1
EPG5 --- RAB7A/RAB7B
GORASP2/GORASP1 --- LAMP2
VPS11 group --- RAB7A/RAB7B
PLEKHM1 --- RAB7A/RAB7B

Genes
PIK3C3 (128781768): phosphatidylinositol 3-kinase [K00914; EC 2.7.1.137]
PIK3CB (128792956): phosphatidylinositol-4,5-bisphosphate 3-kinase catalytic subunit alpha/beta/delta [K00922; EC 2.7.1.153]
PIK3CA (128793042): phosphatidylinositol-4,5-bisphosphate 3-kinase catalytic subunit alpha/beta/delta [K00922; EC 2.7.1.153]
PIK3CD (128798989): phosphatidylinositol-4,5-bisphosphate 3-kinase catalytic subunit alpha/beta/delta [K00922; EC 2.7.1.153]
PTEN (128791271): phosphatidylinositol-3,4,5-trisphosphate 3-phosphatase and dual-specificity protein phosphatase PTEN [K01110; EC 3.1.3.16, 3.1.3.48, 3.1.3.67]
CTSB (128785626): cathepsin B [K01363; EC 3.4.22.1]
128800492: cathepsin L [K01365; EC 3.4.22.15]
CTSL (128802571): cathepsin L [K01365; EC 3.4.22.15]
BCL2 (128797068): apoptosis regulator Bcl-2 [K02161]
PIK3R1 (128781713): phosphoinositide-3-kinase regulatory subunit alpha/beta/delta [K02649]
PIK3R3 (128792004): phosphoinositide-3-kinase regulatory subunit alpha/beta/delta [K02649]
PIK3R2 (128800581): phosphoinositide-3-kinase regulatory subunit alpha/beta/delta [K02649]
UBA52 (128800741): ubiquitin-large subunit ribosomal protein L40e [K02927]
RPS27A (128785733): ubiquitin-small subunit ribosomal protein S27Ae [K02977]
TRAF6 (128789782): TNF receptor-associated factor 6 [K03175; EC 2.3.2.27]
EIF2S1 (128790203): translation initiation factor 2 subunit 1 [K03237]
PRKACB (128792067): protein kinase A [K04345; EC 2.7.11.11]
RAF1 (128793917): RAF proto-oncogene serine/threonine-protein kinase [K04366; EC 2.7.11.1]
MAP2K1 (128794638): mitogen-activated protein kinase kinase 1 [K04368; EC 2.7.12.2]
MAP2K2 (128800697): mitogen-activated protein kinase kinase 2 [K04369; EC 2.7.12.2]
MAPK1 (128796975): mitogen-activated protein kinase 1/3 [K04371; EC 2.7.11.24]
PPP2CB (128786921): serine/threonine-protein phosphatase 2A catalytic subunit [K04382; EC 3.1.3.16]
PPP2CA (128795586): serine/threonine-protein phosphatase 2A catalytic subunit [K04382; EC 3.1.3.16]
MAP3K7 (128785002): mitogen-activated protein kinase kinase kinase 7 [K04427; EC 2.7.11.25]
MAPK10 (128787147): mitogen-activated protein kinase 8/9/10 (c-Jun N-terminal kinase) [K04440; EC 2.7.11.24]
MAPK8 (128791294): mitogen-activated protein kinase 8/9/10 (c-Jun N-terminal kinase) [K04440; EC 2.7.11.24]
MAPK9 (128795930): mitogen-activated protein kinase 8/9/10 (c-Jun N-terminal kinase) [K04440; EC 2.7.11.24]
AKT3 (128785101): RAC serine/threonine-protein kinase [K04456; EC 2.7.11.1]
AKT1 (128789564): RAC serine/threonine-protein kinase [K04456; EC 2.7.11.1]
INS (128790092): insulin [K04526]
BCL2L1 (128796791): Bcl-2-like 1 (apoptosis regulator Bcl-X) [K04570]
RPS6KB2 (128789779): ribosomal protein S6 kinase beta [K04688; EC 2.7.11.1]
RPS6KB1 (128797932): ribosomal protein S6 kinase beta [K04688; EC 2.7.11.1]
CFLAR (128790613): CASP8 and FADD-like apoptosis regulator [K04724]
ITPR1 (128793998): inositol 1,4,5-triphosphate receptor type 1 [K04958]
IGF1R (128794563): insulin-like growth factor 1 receptor [K05087; EC 2.7.10.1]
TBK1 (128788206): TANK-binding kinase 1 [K05410; EC 2.7.11.10]
PRKCD (128794300): novel protein kinase C delta type [K06068; EC 2.7.11.13]
PDPK1 (128796041): 3-phosphoinositide dependent protein kinase-1 [K06276; EC 2.7.11.1]
LAMP2 (128795148): lysosomal-associated membrane protein 1/2 [K06528]
128783021: 5'-AMP-activated protein kinase, catalytic alpha subunit [K07198; EC 2.7.11.31]
PRKAA2 (128792503): 5'-AMP-activated protein kinase, catalytic alpha subunit [K07198; EC 2.7.11.31]
PRKAA1 (128802446): 5'-AMP-activated protein kinase, catalytic alpha subunit [K07198; EC 2.7.11.31]
MTOR (128798811): serine/threonine-protein kinase mTOR [K07203; EC 2.7.11.1]
TSC1 (128798379): tuberous sclerosis 1 [K07206]
TSC2 (128795935): tuberous sclerosis 2 [K07207]
RHEB (128791198): Ras homolog enriched in brain [K07208]
STK11 (128800449): serine/threonine-protein kinase 11 [K07298; EC 2.7.11.1]
CAMKK2 (128797364): calcium/calmodulin-dependent protein kinase kinase 2 [K07359; EC 2.7.11.17]
KRAS (128788093): GTPase KRas [K07827]
NRAS (128799618): GTPase NRas [K07828]
RRAS2 (128790055): Ras-related protein R-Ras2 [K07830]
MRAS (128790800): Ras-related protein M-Ras [K07831]
RAB7A (128794244): Ras-related protein Rab-7A [K07897; EC 3.6.5.2]
RAB7B (128799405): Ras-related protein Rab-7B [K07898]
RAB8A (128800551): Ras-related protein Rab-8A [K07901]
RAB33B (128787068): Ras-related protein Rab-33B [K07920]
MLST8 (128796211): target of rapamycin complex subunit LST8 [K08266]
HIF1A (128789270): hypoxia-inducible factor 1 alpha [K08268]
ULK2 (128798108): serine/threonine-protein kinase ULK2 [K08269; EC 2.7.11.1]
DDIT4 (128791424): DNA-damage-inducible transcript 4 [K08270]
ATG13 (128789929): autophagy-related protein 13 [K08331]
PIK3R4 (128791203): phosphoinositide-3-kinase, regulatory subunit 4 [K08333; EC 2.7.11.1]
BECN1 (128800271): beclin [K08334]
ATG5 (128785936): autophagy-related protein 5 [K08339]
GABARAPL1 (128788327): GABA(A) receptor-associated protein [K08341]
GABARAPL2 (128793410): GABA(A) receptor-associated protein [K08341]
GABARAP (128802298): GABA(A) receptor-associated protein [K08341]
ATG4C (128792200): cysteine protease ATG4 [K08342; EC 3.4.22.-]
ATG4B (128793069): cysteine protease ATG4 [K08342; EC 3.4.22.-]
ATG4A (128795342): cysteine protease ATG4 [K08342; EC 3.4.22.-]
ATG3 (128784791): ubiquitin-like-conjugating enzyme ATG3 [K08343]
STX7 (128786239): syntaxin 7 [K08488]
STX17 (128783017): syntaxin 17 [K08491]
SNAP29 (128797187): synaptosomal-associated protein 29 [K08509]
VAMP8 (128800914): vesicle-associated membrane protein 8 [K08512]
UBC (128797259): ubiquitin B/C [K08770]
UBB (128798019): ubiquitin B/C [K08770]
DAPK1 (128781866): death-associated protein kinase [K08803; EC 2.7.11.1]
DAPK2 (128794662): death-associated protein kinase [K08803; EC 2.7.11.1]
DAPK3 (128800720): death-associated protein kinase [K08803; EC 2.7.11.1]
128801238: death-associated protein kinase [K08803; EC 2.7.11.1]
ERN2 (128796230): serine/threonine-protein kinase/endoribonuclease IRE1 [K08852; EC 2.7.11.1, 3.1.26.-]
ERN1 (128797660): serine/threonine-protein kinase/endoribonuclease IRE1 [K08852; EC 2.7.11.1, 3.1.26.-]
EIF2AK3 (128787143): eukaryotic translation initiation factor 2-alpha kinase 3 [K08860; EC 2.7.11.1]
MAP1LC3B (128793635): microtubule-associated protein 1 light chain [K10435]
MAP1LC3A (128796519): microtubule-associated protein 1 light chain [K10435]
BIRC6 (128786519): baculoviral IAP repeat-containing protein 6 (apollon) [K10586; EC 2.3.2.23]
HMGB1 (128782001): high mobility group protein B1 [K10802]
SH3GLB1 (128792297): endophilin-B1 [K11248]
TANK (128790465): TRAF family member-associated NF-kappa-B activator [K12650]
SQSTM1 (128795627): sequestosome 1 [K14381]
BNIP3 (128791700): BCL2/adenovirus E1B 19 kDa protein-interacting protein 3 [K15464]
IRS1 (128793047): insulin receptor substrate 1 [K16172]
128795392: Ras-related GTP-binding protein A/B [K16185]
RRAGD (128785958): Ras-related GTP-binding protein C/D [K16186]
RRAGC (128799790): Ras-related GTP-binding protein C/D [K16186]
RB1CC1 (128786606): RB1-inducible coiled-coil protein 1 [K17589]
ZFYVE1 (128789384): zinc finger FYVE domain-containing protein 1 [K17603]
IGBP1 (128795131): immunoglobulin-binding protein 1 [K17606]
ATG10 (128782053): ubiquitin-like-conjugating enzyme ATG10 [K17888]
ATG14 (128789031): beclin 1-associated autophagy-related key regulator [K17889]
ATG16L1 (128793096): autophagy-related protein 16-1 [K17890]
ATG2B (128789239): autophagy-related protein 2 [K17906]
ATG9A (128790965): autophagy-related protein 9 [K17907]
ATG9B (128798772): autophagy-related protein 9 [K17907]
WIPI2 (128796096): autophagy-related protein 18 [K17908]
WIPI1 (128797794): autophagy-related protein 18 [K17908]
PRKCQ (128788373): novel protein kinase C theta type [K18052; EC 2.7.11.13]
MTMR3 (128797202): myotubularin-related protein 3/4 [K18082; EC 3.1.3.48, 3.1.3.64, 3.1.3.95]
MTMR4 (128798241): myotubularin-related protein 3/4 [K18082; EC 3.1.3.48, 3.1.3.64, 3.1.3.95]
MTMR14 (128793945): myotubularin-related protein 14 [K18086; EC 3.1.3.64, 3.1.3.95]
RUBCN (128792688): run domain Beclin-1 interacting and cysteine-rich containing protein [K19330]
ATG101 (128801627): autophagy-related protein 101 [K19730]
OPTN (128787965): optineurin [K19946]
VPS11 (128799124): vacuolar protein sorting-associated protein 11 [K20179]
VPS16 (128787600): vacuolar protein sorting-associated protein 16 [K20180]
VPS18 (128789942): vacuolar protein sorting-associated protein 18 [K20181]
VPS33A (128797096): vacuolar protein sorting-associated protein 33A [K20182]
VPS39 (128789824): Vam6/Vps39-like protein vacuolar protein sorting-associated protein 39 [K20183]
VPS41 (128788848): vacuolar protein sorting-associated protein 41 [K20184]
128796543: DEP domain-containing mTOR-interacting protein [K20402]
DEPTOR (128800389): DEP domain-containing mTOR-interacting protein [K20402]
SUPT20H (128784230): transcription factor SPT20 homolog [K21245]
NRBF2 (128791773): nuclear receptor-binding factor 2 [K21246]
VMP1 (128797950): vacuole membrane protein 1 [K21248]
UVRAG (128783600): UV radiation resistance-associated gene protein [K21249]
TAX1BP1 (128785794): Tax1-binding protein 1 [K21347]
ULK1 (128797030): serine/threonine-protein kinase ULK1 [K21357; EC 2.7.11.1]
WDFY3 (128786747): WD repeat and FYVE domain-containing protein 3 [K22262]
WDR45B (128797870): WD repeat-containing protein 45 [K22991]
PLEKHM1 (128800179): pleckstrin homology domain-containing family M member 1 [K23282]
C9orf72 (128781849): guanine nucleotide exchange protein C9orf72 [K23609]
WDR41 (128802471): WD repeat-containing protein 41 [K23610]
SMCR8 (128796069): guanine nucleotide exchange protein SMCR8 [K23611]
EPG5 (128781797): ectopic P granules protein 5 [K23883]
GORASP2 (128790958): Golgi reassembly-stacking protein [K26797]
GORASP1 (128797864): Golgi reassembly-stacking protein [K26797]
